Methionine Metabolism in Dokdonia pacifica DSM 25597
Subsystem of EMBL GEMs Dokdonia pacifica DSM 25597, a genome-scale metabolic model of Dokdonia pacifica DSM 25597. It holds 21 reactions and 17 genes.
The model file names no subsystems; reactions are grouped by the subsystem or pathway that their identifiers have in BiGG, VMH, KEGG or MetaCyc, so a group may be only a fragment of its pathway.

- Acetyl-CoA + L-Homoserine ⇌ Coenzyme A + O Acetyl L homoserine in the cytosol. Homoserine O trans acetylase (EC 2.3.1.31), encoded by WP_089371932.1 or WP_089371933.1.
- Hydrogen sulfide + O Acetyl L homoserine → Acetate + H+ + L-Homocysteine in the cytosol. O acetylhomoserine  thiol  lyase (EC 2.5.1.49), encoded by WP_089370409.1 or WP_089371932.1.
- S-Adenosyl-L-homocysteine + H2O ⇌ Adenosine + L-Homocysteine in the cytosol. Adenosylhomocysteinase (EC 3.3.1.1), encoded by WP_089370013.1.
- L-Homocysteine + L-Serine → L-Cystathionine + H2O in the cytosol. Cystathionine beta synthase (EC 4.2.1.22), encoded by WP_089373312.1 or WP_089373468.1.
- L-Cystathionine + H2O → 2-Oxobutanoate + L-Cysteine + Ammonium in the cytosol. Cystathionine g lyase (EC 4.4.1.1), encoded by WP_089370409.1.
- L-Cysteine + O Acetyl L homoserine → Acetate + L-Cystathionine + H+ in the cytosol. Metb1 (EC 2.5.1.48), encoded by WP_089370409.1.
- L-Cystathionine + H2O → L-Homocysteine + Ammonium + Pyruvate in the cytosol. Cystathionine b-lyase (EC 4.4.1.8), encoded by WP_089371368.1.
- 5-Methyltetrahydrofolate + L-Homocysteine → H+ + L-Methionine + 5,6,7,8-Tetrahydrofolate in the cytosol. Methionine synthase (EC 2.1.1.13), encoded by WP_089371947.1.
- ATP + H2O + L-Methionine → S-Adenosyl-L-methionine + Phosphate + Diphosphate in the cytosol. Methionine adenosyltransferase (EC 2.5.1.6), encoded by WP_089371929.1.
- S-Adenosyl-L-methionine + Cytosine ⇌ S-Adenosyl-L-homocysteine + H+ + 5-Methylcytosine in the cytosol. Cytosine 5 methyltransferase (EC 2.1.1.37), no gene assigned.
- S-Adenosyl-L-homocysteine + H2O → Adenine + S-Ribosyl-L-homocysteine in the cytosol. S-adenosylhomocysteine nucleosidase (EC 3.2.2.9), encoded by WP_089371675.1.
- H2O + L-Methionine → 2-Oxobutanoate + Ammonium + Methanethiol in the cytosol. Methionine g lyase (EC 4.4.1.11), encoded by WP_089371935.1.
- Hydrogen peroxide + L-Methionine → H2O + L-Methionine Sulfoxide in the cytosol. Methionine oxidation (spontaneous), spontaneous (no gene).
- L-Methionine Sulfoxide + Reduced thioredoxin → H2O + L-Methionine + Oxidized thioredoxin in the cytosol. L-methionine-S-oxide reductase (EC 1.8.4.14), encoded by WP_089370138.1 or WP_089371465.1.
- Hydrogen peroxide + L-Methionine → H2O + L-methionine-R-sulfoxide in the cytosol. Methionine oxidation 2 (spontaneous), spontaneous (no gene).
- L-methionine-R-sulfoxide + Reduced thioredoxin → H2O + L-Methionine + Oxidized thioredoxin in the cytosol. L-methionine-R-sulfoxide reductase (EC 1.8.4.14), encoded by WP_089371464.1 or WP_089371465.1 or (WP_089369633.1 and WP_089371464.1) or (WP_089370053.1 and WP_089371464.1) or (WP_089371464.1 and WP_089371580.1).
- 5-Methyltetrahydrofolate + L-Homocysteine → L-Methionine + 5,6,7,8-Tetrahydrofolate in the cytosol. METS (EC 2.1.1.13), encoded by WP_089371947.1.
- L-Cysteine + O-Succinyl-L-homoserine → L-Cystathionine + H+ + Succinate in the cytosol. O-succinylhomoserine lyase (L-cysteine) (EC 2.5.1.48), encoded by WP_089370409.1 or WP_089371932.1.
- L-Homoserine + Succinyl-CoA → Coenzyme A + O-Succinyl-L-homoserine in the cytosol. Homoserine O-succinyltransferase (EC 2.3.1.46), no gene assigned.
- Hydrogen sulfide + O-Succinyl-L-homoserine → H+ + L-Homocysteine + Succinate in the cytosol. O-succinylhomoserine lyase (H2S) (EC 2.5.1.48), encoded by WP_089370409.1 or WP_089371932.1.
- H2O + O-Succinyl-L-homoserine → 2-Oxobutanoate + H+ + Ammonium + Succinate in the cytosol. O succinylhomoserine lyase  elimination   reversible (EC 4.2.99.9), encoded by WP_089370409.1.